Exchange and demand reactions in Thioalkalivibrio paradoxus ARh 1
Subsystem of EMBL GEMs Thioalkalivibrio paradoxus ARh 1, a genome-scale metabolic model of Thioalkalivibrio paradoxus ARh 1. It holds 91 reactions.

Boundary reactions, extracellular space, both ways: D-Glucose; H2O; 2-Dehydro-D-gluconate; H+; L-Leucine; 3-Oxoadipate; 4-Aminobenzoate; L-Alanine; Chloride; Acetaldehyde; Acetate; Choline; Phosphate; Ammonium; Agmatine; D-Alanyl-D-alanine; D-Alanine; Glycine; L-Arginine; Fe3+; Arsenite; Arsenate; Potassium; L-Proline; Methanol; Butyrate (n-C4:0); Benzoate; Calcium; Citrate; Magnesium; Mn2+; Co2+; Zinc; Formate; Cold adapted KDO(2)-lipid (A); CO2; Core oligosaccharide lipid A; Cu2+; O2; D-Lactate; Dimethyl sulfide; Dimethyl sulfoxide; D-Serine; Ethanol; H2; Fe2+; Enterochelin; Fe-enterobactin; Formamide; D-Fructose; Sn-Glycero-3-phosphoethanolamine; D-Glucuronate; Glycine betaine; Glycolate; Glycerol; 4-Amino-4-deoxy-L-arabinose modified core oligosaccharide lipid A (G. metallireducens, variant 1); Guanine; Hydrogen sulfide; Protoheme; Hypoxanthine; Indole 3 acetaldehyde; L-Isoleucine; KDO(2)-lipid IV(A); KDO(2)-lipid (A); L-Lactate; Maltoheptaose; Molybdate; Undecaprenyl diphosphate; Nitrite; Nitrate; (O16 antigen)x4 core oligosaccharide lipid A; Propionate (n-C3:0); L-Prolinylglycine; Pyruvate; Sulfate; L-Valine; Spermidine; Salmochelin-S4-Fe-III; Salmochelin-S4; Sulfur; Thymine; Toluene; Thiosulfate; Undecaprenyl phosphate.

Boundary reactions, cytosol, leaves the system: 2-Octaprenyl-6-hydroxyphenol; P-Cresol; 4-Hydroxy-benzyl alcohol; 5'-deoxyribose; Bis-molybdopterin guanine dinucleotide; Lipoate (protein bound); Siroheme.